# Starch and sucrose metabolism - Paenibacillus chitinolyticus
KEGG pathway pchi00500
Organism: Paenibacillus chitinolyticus (Prokaryotes > Bacteria > Bacilli > Paenibacillus)
Projected from a reference pathway through KEGG orthologs, so not all of it need apply to this organism.
Class: Metabolism > Carbohydrate metabolism

## Glycogen biosynthesis, glucose-1P => glycogen/starch (module M00854, partly present)
(1) D-Glucose 1-phosphate => UDP-glucose. UTP + D-Glucose 1-phosphate <=> Diphosphate + UDP-glucose (R00289, EC 2.7.7.9). Catalysed by UTP--glucose-1-phosphate uridylyltransferase: galU (PC41400_05590), galU (PC41400_08815), galU (PC41400_22175), galU (PC41400_24500).
(2) UDP-glucose => Amylose. Reaction R00292. No gene is listed for this step.
(3) From the substrate of step 1: D-Glucose 1-phosphate => ADP-glucose. ATP + D-Glucose 1-phosphate <=> Diphosphate + ADP-glucose (R00948, EC 2.7.7.27). Catalysed by glucose-1-phosphate adenylyltransferase: PC41400_12120, PC41400_12300, glgD (PC41400_12305).
(4) ADP-glucose => Amylose. Reaction R02421. No gene is listed for this step.
(5) Amylose <=> Starch (R02110, EC 2.4.1.18). Catalysed by 1,4-alpha-glucan branching enzyme: PC41400_12295; 1,4-alpha-glucan branching enzyme: PC41400_05895.

## Further reactions
- D-Glucose 1-phosphate <=> D-Glucose 6-phosphate (R08639, EC 5.4.2.2). Catalysed by phosphoglucomutase: PC41400_02565.
- D-Glucose => D-Glucose 6-phosphate. ATP + D-Glucose <=> ADP + D-Glucose 6-phosphate (R00299, EC 2.7.1.2). Catalysed by glucokinase: PC41400_03490, PC41400_10275, PC41400_28425, PC41400_28765.
- D-Glucose 6-phosphate <=> D-Fructose 6-phosphate (R00771, EC 5.3.1.9). Catalysed by glucose-6-phosphate isomerase: PC41400_05645.
- Cellobiose => D-Glucose. Cellobiose + H2O <=> 2 D-Glucose (R00306, EC 3.2.1.21). Catalysed by beta-glucosidase: PC41400_03880, PC41400_16735, PC41400_16785.
- 6-Phospho-beta-D-glucosyl-(1,4)-D-glucose => D-Glucose 6-phosphate + D-Glucose. 6-Phospho-beta-D-glucosyl-(1,4)-D-glucose + H2O <=> D-Glucose + D-Glucose 6-phosphate (R00839, EC 3.2.1.86). Catalysed by 6-phospho-beta-glucosidase: PC41400_27685.
- Cellodextrin => Cellobiose + D-Glucose. Cellodextrin + (n-2) H2O <=> (n-2) D-Glucose + Cellobiose (R02887, EC 3.2.1.21). Catalysed by beta-glucosidase: PC41400_03880, PC41400_16735, PC41400_16785.
- Starch <=> Dextrin + Maltose (R02112, EC 3.2.1.1, 3.2.1.133, 3.2.1.2). Catalysed by alpha-amylase: PC41400_00730; beta-amylase: PC41400_28725; cyclomaltodextrinase / maltogenic alpha-amylase / neopullulanase: PC41400_04910, PC41400_18895.
- Maltose => D-Glucose. Maltose + H2O <=> 2 D-Glucose (R00028, EC 3.2.1.20). Catalysed by alpha-glucosidase: PC41400_20735.
- Dextrin => D-Glucose. Dextrin + H2O <=> D-Glucose + Dextrin (R01791, EC 3.2.1.10). Catalysed by oligo-1,6-glucosidase: PC41400_03945, PC41400_12310, PC41400_25740.
- Cyclomaltodextrin => Maltodextrin. Cyclomaltodextrin + H2O <=> Maltodextrin (R03122, EC 3.2.1.54). Catalysed by cyclomaltodextrinase / maltogenic alpha-amylase / neopullulanase: PC41400_04910, PC41400_18895.
- Maltodextrin => Maltose. Maltodextrin + H2O <=> Maltose (R11262, EC 3.2.1.1, 3.2.1.133, 3.2.1.2). Catalysed by alpha-amylase: PC41400_00730; beta-amylase: PC41400_28725; cyclomaltodextrinase / maltogenic alpha-amylase / neopullulanase: PC41400_04910, PC41400_18895.
- Sucrose => D-Glucose + D-Fructose. Sucrose + H2O <=> D-Fructose + D-Glucose (R00801, EC 3.2.1.10, 3.2.1.20, 3.2.1.26). Catalysed by oligo-1,6-glucosidase: PC41400_03945, PC41400_12310, PC41400_25740; alpha-glucosidase: PC41400_20735; beta-fructofuranosidase: PC41400_10725.
- D-Fructose => D-Fructose 6-phosphate. ATP + D-Fructose <=> ADP + D-Fructose 6-phosphate (R00760, EC 2.7.1.4). Catalysed by fructokinase: PC41400_00320, PC41400_10730.
- Sucrose 6-phosphate => D-Fructose + D-Glucose 6-phosphate. Sucrose 6-phosphate + H2O <=> D-Fructose + D-Glucose 6-phosphate (R03921, EC 3.2.1.26). Catalysed by beta-fructofuranosidase: PC41400_10725.
- Isomaltose => D-Glucose. Isomaltose + H2O <=> alpha-D-Glucose + D-Glucose (R01718, EC 3.2.1.10). Catalysed by oligo-1,6-glucosidase: PC41400_03945, PC41400_12310, PC41400_25740.
- beta-D-Glucoside => D-Glucose. beta-D-Glucoside + H2O <=> D-Glucose + ROH (R03527, EC 3.2.1.21). Catalysed by beta-glucosidase: PC41400_03880, PC41400_16735, PC41400_16785.
